A KEGG organism pathway
Organism: Phocoenobacter atlanticus (Prokaryotes > Bacteria > other Gammaproteobacteria > Phocoenobacter)
Derived from the reference map by orthology, which does not show that the pathway is active here.

## Genes
- dnaQ (KGI96_00310): DNA polymerase III subunit epsilon [K02342; EC 2.7.7.7]
- KGI96_00795: 3'-5' exonuclease [K02342; EC 2.7.7.7]
- dnaE (KGI96_06160): DNA polymerase III subunit alpha [K02337; EC 2.7.7.7]
- dnaX (KGI96_02280): DNA polymerase III subunit gamma/tau [K02343; EC 2.7.7.7]
- KGI96_10880: DNA polymerase III subunit delta' [K02341; EC 2.7.7.7]
- holA (KGI96_01855): DNA polymerase III subunit delta [K02340; EC 2.7.7.7]
- KGI96_00030: DNA polymerase III subunit psi [K02344; EC 2.7.7.7]
- KGI96_05375: DNA polymerase III subunit chi [K02339; EC 2.7.7.7]
- dnaN (KGI96_10250): DNA polymerase III subunit beta [K02338; EC 2.7.7.7]
- KGI96_01770: replicative DNA helicase [K02314; EC 5.6.2.3]
- dnaB (KGI96_06585): replicative DNA helicase [K02314; EC 5.6.2.3]
- dnaG (KGI96_10235): DNA primase [K02316; EC 2.7.7.101]
- ssb (KGI96_00345): single-stranded DNA-binding protein [K03111]
- KGI96_05250: single-stranded DNA-binding protein [K03111]
- ssb (KGI96_06555): single-stranded DNA-binding protein [K03111]
- ssb (KGI96_07225): single-stranded DNA-binding protein [K03111]
- rnhA (KGI96_10960): ribonuclease HI [K03469; EC 3.1.26.4]
- rnhB (KGI96_03045): ribonuclease HII [K03470; EC 3.1.26.4]
- polA (KGI96_01985): DNA polymerase I [K02335; EC 2.7.7.7]
- ligA (KGI96_10360): NAD-dependent DNA ligase LigA [K01972; EC 6.5.1.2]

The pathway described above: DNA replication - Phocoenobacter atlanticus
KEGG pathway patl03030
Class: Genetic Information Processing > Replication and repair
